Organism: Kutzneria kofuensis. Proteins placed by automatic annotation (unreviewed entries).

Sub-pathway: D-glyceraldehyde 3-phosphate and beta-D-fructose 6-phosphate from D-ribose 5-phosphate and D-xylulose 5-phosphate (non-oxidative stage)
Step 2 of 3: transaldolase (EC 2.2.1.2). Genes: tal (BJ998_000717, A0A7W9NEU4), tal (BJ998_007813, A0A7W9NKG6)
  D-sedoheptulose 7-phosphate + D-glyceraldehyde 3-phosphate = D-erythrose 4-phosphate + beta-D-fructose 6-phosphate [RHEA:17053]

Sub-pathway: D-ribulose 5-phosphate from D-glucose 6-phosphate (oxidative stage)
Step 1 of 3: glucose-6-phosphate dehydrogenase (NADP(+)) (EC 1.1.1.49); glucose-6-phosphate dehydrogenase [NAD(P)(+)] (EC 1.1.1.363). Genes: zwf (BJ998_009231, A0A7W9KSS4), zwf (BJ998_000719, A0A7W9NF06)
  D-glucose 6-phosphate + NADP(+) = 6-phospho-D-glucono-1,5-lactone + NADPH + H(+) [RHEA:15841]
Step 2 of 3: 6-phosphogluconolactonase (EC 3.1.1.31). Genes: pgl (BJ998_000721, A0A7W9KBR0)
  6-phospho-D-glucono-1,5-lactone + H2O = 6-phospho-D-gluconate + H(+) [RHEA:12556]
Step 3 of 3: phosphogluconate dehydrogenase (NADP(+)-dependent, decarboxylating) (EC 1.1.1.44). Genes: BJ998_005593 (A0A7W9NIB6)
  6-phospho-D-gluconate + NADP(+) = D-ribulose 5-phosphate + CO2 + NADPH [RHEA:10116]

Pathway: pentose phosphate pathway (carbohydrate degradation) in Kutzneria kofuensis.
